Threonine Biosynthesis (PW409962)

Organism: Lautropia mirabilis ATCC 51599
Category: Metabolic
Propagated by homology from PW000817

Summary
The biosynthesis of threonine starts with oxalacetic acid interacting with an L-glutamic acid through an aspartate aminotransferase resulting in a oxoglutaric acid and an L-aspartic acid. The latter compound is then phosphorylated by an ATP driven Aspartate kinase resulting in an a release of an ADP and an L-aspartyl-4-phosphate. L-aspartyl-4-phosphate then interacts with a hydrogen ion through an NADPH driven aspartate semialdehyde dehydrogenase resulting in the release of a phosphate, an NADP and a L-aspartate-semialdehyde. The latter compound interacts with a hydrogen ion through a NADPH driven aspartate kinase / homoserine dehydrogenase resulting in the release of an NADP and a L-homoserine. L-homoserine is phosphorylated through an ATP driven homoserine kinase resulting in the release of an ADP, a hydrogen ion and a O-phosphohomoserine. O-phosphohomoserine then interacts with a water molecule and threonine synthase resulting in the release of a phosphate and an L-threonine.

Proteins
Transaldolase; Aminotransferase; Aspartokinase; Aspartate-semialdehyde dehydrogenase; Dihydropteroate synthase; Threonine synthase; Kinase

Genes in the diagram
HMPREF0551_0551

Compounds and other labels in the diagram
a [protein]-(L-serine/L-threonine) ; a [protein]-(L-serine/L-threonine) phosphate; Acetyl-CoA; Adenosine diphosphate; Adenosine triphosphate; Aminomalonic acid; Calcium; Coenzyme A; Glycine; Hydrogen Ion; L-2-Amino-3-oxobutanoic acid; L-Aspartate-semialdehyde; L-Aspartic acid; L-Aspartyl-4-phosphate; L-Glutamic acid; L-Homoserine; L-Threonine; NAD; NADH; NAD  H+; NADP; NADPH; O-Phosphohomoserine; Oxalacetic acid; Oxoglutaric acid; Phosphate; Protein; Pyridoxal 5'-phosphate; Water; Zinc (II) ion

Reactions among these elements
1. L-Aspartate-semialdehyde + Phosphate + NADP <= L-Aspartyl-4-phosphate + NADPH + Hydrogen Ion; enzyme: Aspartate-semialdehyde dehydrogenase
2. O-Phosphohomoserine + Water => Phosphate + L-Threonine; enzyme: threonine synthase